CTP biosynthesis via de novo pathway in Caproiciproducens galactitolivorans

Class: Pyrimidine metabolism. Proteins placed by automatic annotation (unreviewed entries).

Sub-pathway: UDP from UMP (UMPK route)
Step 1 of 1: UMP kinase (EC 2.7.4.22). Genes: pyrH (CAGA_13810, A0A4Z0YBY7)
  UMP + ATP = UDP + ADP [RHEA:24400]

Sub-pathway: CTP from UDP
Step 2 of 2: CTP synthase (glutamine hydrolyzing) (EC 6.3.4.2). Genes: pyrG (CAGA_03680, A0A4Z0YDI4)
  UTP + L-glutamine + ATP + H2O = CTP + L-glutamate + ADP + phosphate + 2 H(+) [RHEA:26426]
  UTP + NH4(+) + ATP = CTP + ADP + phosphate + 2 H(+) [RHEA:16597]
  L-glutamine + H2O = L-glutamate + NH4(+) [RHEA:15889]
